MapMan bin: Chromatin organisation > nucleosome remodeling > SWR1 chromatin remodeling complex > helicase component RVB
Species: Erigeron canadensis
Database: MapMan bin assignment (PLAZA 5.0)
Identifier: 12.4.4.5
Parent bin: Chromatin organisation > nucleosome remodeling > SWR1 chromatin remodeling complex

Genes assigned to this bin (2):
- ECA232G0678
- ECA236G0721
